Organism: Fragaria vesca
Source: MapMan bin assignment (PLAZA 5.0)

Photoreceptor (1):
FvH4_1g25000

Transcriptional regulator (2):
FvH4_2g29440, FvH4_4g21800

Regulatory protein (1):
FvH4_7g29370

MapMan bin: External stimuli response > light > UV-B light
Identifier: 26.1.3
Parent bin: External stimuli response > light
Child terms with annotated genes: External stimuli response > light > UV-B light > photoreceptor (UVR8) (1); External stimuli response > light > UV-B light > transcriptional regulator (HY5) (2); External stimuli response > light > UV-B light > regulatory protein (RUP) (1)
